Secondary metabolism > phenolics > flavonoid biosynthesis > isoflavonoids > isoflavone-7-O-methyltransferase
Lupinus albus, MapMan bin assignment (PLAZA 5.0)

Identifier: 9.2.2.9.4
Parent bin: Secondary metabolism > phenolics > flavonoid biosynthesis > isoflavonoids

Genes assigned to this bin (1):
- Lalb_Chr21g0311791
